superpathway of pyrimidine deoxyribonucleotides de novo biosynthesis (E. coli)

Organism: Oryza nivara
Source: OnivaraCyc enzyme list, placed on PMN pathways by enzyme name (computationally predicted pathway/genome database)

Reaction steps:
[pyrimidine deoxyribonucleotides de novo biosynthesis II]
1. formate + CTP + H+ => dCTP + CO2 + H2O (EC 1.1.98.6; RXN0-723)
   no enzyme is linked to this step in the database
2. H+ + H2O + dCTP => ammonium + dUTP (EC 3.5.4.13; DCTP-DEAM-RXN)
   no enzyme is linked to this step in the database
3. formate + UTP + H+ => dUTP + CO2 + H2O (EC 1.1.98.6; RXN0-724)
   no enzyme is linked to this step in the database
4. dUTP + H2O => H+ + dUMP + diphosphate (EC 3.6.1.23, 3.6.1.9; DUTP-PYROP-RXN)
   enzyme: dUTP diphosphatase, encoded by ONIVA03G30110
   follows step 2
5. a 5,10-methylenetetrahydrofolate + dUMP => dTMP + a 7,8-dihydrofolate (EC 2.1.1.45; THYMIDYLATESYN-RXN)
   enzyme: thymidylate synthase, encoded by ONIVA12G10570, ONIVA11G04960
6. ATP + dTMP => ADP + dTDP (EC 2.7.4.12, 2.7.4.13, 2.7.4.9; DTMPKI-RXN)
   enzyme: dTMP kinase, encoded by ONIVA06G10450, ONIVA05G04540, ONIVA07G23530
7. ATP + dTDP => ADP + dTTP (EC 2.7.4.6; DTDPKIN-RXN)
   no enzyme is linked to this step in the database
8. CDP + a reduced NrdH glutaredoxin-like protein => dCDP + an oxidized NrdH glutaredoxin-like protein + H2O (EC 1.17.4.1; RIBONUCLEOSIDE-DIP-REDUCTII-RXN)
   no enzyme is linked to this step in the database
   follows step 12
9. UDP + a reduced NrdH glutaredoxin-like protein => dUDP + an oxidized NrdH glutaredoxin-like protein + H2O (EC 1.17.4.1; RXN0-722)
   no enzyme is linked to this step in the database
[pyrimidine deoxyribonucleotides de novo biosynthesis I]
10. UDP + a reduced thioredoxin => dUDP + an oxidized thioredoxin + H2O (EC 1.17.4.1; UDPREDUCT-RXN)
   enzyme: ribonucleoside-diphosphate reductase, encoded by ONIVA06G11420, ONIVA06G01930, ONIVA01G08140, ONIVA02G38460
11. ATP + dUDP => ADP + dUTP (EC 2.7.4.6; DUDPKIN-RXN)
   no enzyme is linked to this step in the database
12. H2O + CTP => H+ + phosphate + CDP (EC 3.6.1.15; RXN-12195)
   no enzyme is linked to this step in the database
13. CDP + a reduced thioredoxin => dCDP + an oxidized thioredoxin + H2O (EC 1.17.4.1; CDPREDUCT-RXN)
   enzyme: ribonucleoside-diphosphate reductase, encoded by ONIVA06G11420, ONIVA06G01930, ONIVA01G08140, ONIVA02G38460
14. ATP + dCDP => ADP + dCTP (EC 2.7.4.6; DCDPKIN-RXN)
   no enzyme is linked to this step in the database

Genes (10): ONIVA03G30110, ONIVA12G10570, ONIVA11G04960, ONIVA06G10450, ONIVA05G04540, ONIVA07G23530, ONIVA06G11420, ONIVA06G01930, ONIVA01G08140, ONIVA02G38460

Identifier: PWY0-166
Pathway class: Pyrimidine Deoxyribonucleotide De Novo Biosynthesis
Sub-pathways: pyrimidine deoxyribonucleotides de novo biosynthesis II; pyrimidine deoxyribonucleotides de novo biosynthesis I
Evidence in the reference record: experimental

Summary (from the reference record of this pathway):
General background: The de novo biosynthesis of pyrimidine deoxyribonucleotides concerns the conversion and interconversion of the pyrimidine ribonucleotides, i.e. UDP and CDP (compare pyrimidine ribonucleotides interconversion) to their various deoxy derivatives. Pyrimidine deoxyribonucleotides are building stones of the DNA and are involved in many other cellular processes considered of vital importance for plant growth and development [PMID 16669783] [PMID 14977572]. About the pathway: Many of the enzymes involved in this pathway have not yet been characterized in Arabidopsis thaliana or in other plants in general. Insofar the pathway as a whole is not fully supported by the scientific literature. Some of the enzymes such as nucleoside-diphosphate kinases (NDK's) contributing to the depicted pathway may overlap functionally with other similar pathways. The AtNDK-2 participating in the modification of pyrimidine and purine nucleotides [PMID 12506203] [PMID 15465053] has been identified and characterized in Arabidopsis thaliana, however, the full biochemical scope in terms of suitable substrates and involvement in other biosyntheses still awaits further research. It has already been shown that NDK's influence phytochrome mediated growth and developmental processes [PMID 15561724], interact with mitogen-activated protein kinases (MAPKs) to mitigate environmental stress caused by reactive oxygen species (ROS) [PMID 12506203] and are involved in auxin-regulated processes [PMID 15927941]. The bi-functional dihydrofolat reductase (DHFR)/thymidylate synthase (TS) involved in the interconversion of dUMP and dTMP pyrimidines has been identified in Arabidopsis however its biochemically characterization remains to be carried out [PMID 8374616]. One of the enzymes committed to catalyze the first steps in this pathway, the interconversion of pyrimidines such as UDP and CDP to their deoxygenated form, i.e. ribonucleotide reductase (RNR - EC 1.17.4.1) has been found to form a heterodimer consisting of two R1 (large subunit) and two R2 (small subunit) components. The large subunit of RNR is encoded by a single gene in Arabidopsis [PMID 7821432] whereas the small subunit of RNR is encoded by a small gene family of three genes [PMID 16399800]. Both subunits have been isolated and characterized [PMID 17346262] and their molecular function to express ribonucleotide reductase activity demonstrated as a protein complex [PMID 10542051].
